A KEGG organism pathway
Organism: Luteibacter sp. E-22 (Prokaryotes > Bacteria > other Gammaproteobacteria > Luteibacter)
The steps and any description are KEGG's general ones. This genome's genes are matched to them by orthology.
Only part of this genome's gene assignments is listed here.

Reactions
  Succinyl-CoA <=> Succinate. ATP + Succinate + CoA <=> ADP + Orthophosphate + Succinyl-CoA (R00405, EC 6.2.1.5). Catalysed by succinyl-CoA synthetase alpha subunit: sucD (ACN9M2_15600); succinyl-CoA synthetase beta subunit: sucC (ACN9M2_15605).
  Succinate <=> Fumarate. Quinone + Succinate <=> Hydroquinone + Fumarate (R02164, EC 1.3.5.1). Catalysed by succinate dehydrogenase flavoprotein subunit: sdhA (ACN9M2_11245).

Name of this pathway: Citrate cycle (TCA cycle) - Luteibacter sp. E-22
KEGG pathway luz00020
Class: Metabolism > Carbohydrate metabolism
